Pathway: Fatty acid biosynthesis - Acetobacter ghanensis
KEGG pathway aghn00061
Organism: Acetobacter ghanensis (Prokaryotes > Bacteria > Alphaproteobacteria > Acetobacter)
The steps and any description are KEGG's general ones. This genome's genes are matched to them by orthology.
Only part of this genome's gene assignments is listed here.
Class: Metabolism > Lipid metabolism

[Reactions]
- Acetyl-[acyl-carrier protein] + Malonyl-[acyl-carrier protein] => Acetoacetyl-[acp]. Acetyl-[acyl-carrier protein] + Malonyl-[acyl-carrier protein] <=> Acetoacetyl-[acp] + CO2 + Acyl-carrier protein (R04355, EC 2.3.1.179). Catalysed by 3-oxoacyl-[acyl-carrier-protein] synthase II: fabF (AGA_1656).
- Butyryl-[acp] + Malonyl-[acyl-carrier protein] => 3-Oxohexanoyl-[acp]. Butyryl-[acp] + Malonyl-[acyl-carrier protein] <=> 3-Oxohexanoyl-[acp] + CO2 + Acyl-carrier protein (R04952, EC 2.3.1.179). Catalysed by 3-oxoacyl-[acyl-carrier-protein] synthase II: fabF.
- Hexanoyl-[acp] + Malonyl-[acyl-carrier protein] => 3-Oxooctanoyl-[acp]. Hexanoyl-[acp] + Malonyl-[acyl-carrier protein] <=> 3-Oxooctanoyl-[acp] + CO2 + Acyl-carrier protein (R04957, EC 2.3.1.179). Catalysed by 3-oxoacyl-[acyl-carrier-protein] synthase II: fabF.
- Octanoyl-[acp] + Malonyl-[acyl-carrier protein] => 3-Oxodecanoyl-[acp]. Octanoyl-[acp] + Malonyl-[acyl-carrier protein] <=> 3-Oxodecanoyl-[acp] + CO2 + Acyl-carrier protein (R04960, EC 2.3.1.179). Catalysed by 3-oxoacyl-[acyl-carrier-protein] synthase II: fabF.
- Decanoyl-[acp] + Malonyl-[acyl-carrier protein] => 3-Oxododecanoyl-[acp]. Decanoyl-[acp] + Malonyl-[acyl-carrier protein] <=> 3-Oxododecanoyl-[acp] + CO2 + Acyl-carrier protein (R04963, EC 2.3.1.179). Catalysed by 3-oxoacyl-[acyl-carrier-protein] synthase II: fabF.
- Dodecanoyl-[acyl-carrier protein] + Malonyl-[acyl-carrier protein] => 3-Oxotetradecanoyl-[acp]. Dodecanoyl-[acyl-carrier protein] + Malonyl-[acyl-carrier protein] <=> 3-Oxotetradecanoyl-[acp] + CO2 + Acyl-carrier protein (R04726, EC 2.3.1.179). Catalysed by 3-oxoacyl-[acyl-carrier-protein] synthase II: fabF.
- Tetradecanoyl-[acp] + Malonyl-[acyl-carrier protein] => 3-Oxohexadecanoyl-[acp]. Tetradecanoyl-[acp] + Malonyl-[acyl-carrier protein] <=> 3-Oxohexadecanoyl-[acp] + CO2 + Acyl-carrier protein (R04968, EC 2.3.1.179). Catalysed by 3-oxoacyl-[acyl-carrier-protein] synthase II: fabF.
- Acetyl-CoA <=> Malonyl-CoA. ATP + Acetyl-CoA + HCO3- <=> ADP + Orthophosphate + Malonyl-CoA (R00742, EC 6.4.1.2). Catalysed by acetyl-CoA carboxylase, biotin carboxylase subunit: accC (AGA_296).
- Acyl-[acyl-carrier protein] + Malonyl-[acyl-carrier protein] => 3-Oxoacyl-[acyl-carrier protein]. Acyl-[acyl-carrier protein] + Malonyl-[acyl-carrier protein] <=> 3-Oxoacyl-[acyl-carrier protein] + CO2 + Acyl-carrier protein (R02768, EC 2.3.1.179). Catalysed by 3-oxoacyl-[acyl-carrier-protein] synthase II: fabF.
- Hexadecanoyl-[acp] + Malonyl-[acyl-carrier protein] => 3-Oxostearoyl-[acp]. Hexadecanoyl-[acp] + Malonyl-[acyl-carrier protein] <=> 3-Oxostearoyl-[acp] + Acyl-carrier protein + CO2 (R07762, EC 2.3.1.179). Catalysed by 3-oxoacyl-[acyl-carrier-protein] synthase II: fabF.
